Starch and sucrose metabolism - Paragemmobacter aquarius
KEGG pathway geh00500
Organism: Paragemmobacter aquarius (Prokaryotes > Bacteria > Alphaproteobacteria > Paragemmobacter)
Derived from the reference map by orthology, which does not show that the pathway is active here.
Class: Metabolism > Carbohydrate metabolism

Trehalose biosynthesis, D-glucose-1P => trehalose (module M00565, partly present):
(1) D-Glucose 1-phosphate => ADP-glucose. ATP + D-Glucose 1-phosphate <=> Diphosphate + ADP-glucose (R00948, EC 2.7.7.27). Catalysed by glucose-1-phosphate adenylyltransferase: glgC (HYN69_08895), HYN69_19075.
(2) ADP-glucose => Amylose. Reaction R02421. No gene is listed for this step.
(3) Amylose <=> Starch (R02110, EC 2.4.1.18). Catalysed by 1,4-alpha-glucan branching enzyme: HYN69_08900.
(4) Starch => Maltodextrin. Starch + n H2O <=> (n+1) Maltodextrin (R11261, EC 3.2.1.68). Catalysed by isoamylase: glgX (HYN69_08885), glgX (HYN69_19060).
(5) Maltodextrin <=> 1-alpha-D-[(1->4)-alpha-D-Glucosyl](n-1)-alpha-D-glucopyranoside. Reaction R01824. No gene is listed for this step.
(6) 1-alpha-D-[(1->4)-alpha-D-Glucosyl](n-1)-alpha-D-glucopyranoside => alpha,alpha-Trehalose. Reaction R11256. No gene is listed for this step.

Glycogen degradation, glycogen => glucose-6P (module M00855, partly present):
(1) Starch => D-Glucose 1-phosphate. Starch + Orthophosphate <=> Amylose + D-Glucose 1-phosphate (R02111, EC 2.4.1.1). Catalysed by glycogen phosphorylase: HYN69_08905.
(2) D-Glucose 1-phosphate <=> D-Glucose 6-phosphate (R08639, EC 5.4.2.2). Catalysed by phosphoglucomutase: HYN69_08880.

Further reactions:
- D-Glucose 1-phosphate => UDP-glucose. UTP + D-Glucose 1-phosphate <=> Diphosphate + UDP-glucose (R00289, EC 2.7.7.9). Catalysed by UTP--glucose-1-phosphate uridylyltransferase: galU (HYN69_16855), galU (HYN69_18715).
- D-Glucose 1-phosphate => CDP-glucose. CTP + D-Glucose 1-phosphate <=> Diphosphate + CDP-glucose (R00956, EC 2.7.7.33). Catalysed by glucose-1-phosphate cytidylyltransferase: rfbF (HYN69_18665).
- D-Glucose => D-Glucose 6-phosphate. ATP + D-Glucose <=> ADP + D-Glucose 6-phosphate (R00299, EC 2.7.1.2). Catalysed by glucokinase: HYN69_08050.
- D-Glucose 6-phosphate <=> D-Fructose 6-phosphate (R00771, EC 5.3.1.9). Catalysed by glucose-6-phosphate isomerase: HYN69_08810.
- Cellobiose => D-Glucose. Cellobiose + H2O <=> 2 D-Glucose (R00306, EC 3.2.1.21). Catalysed by beta-glucosidase: HYN69_08055.
- Cellodextrin => Cellobiose + D-Glucose. Cellodextrin + (n-2) H2O <=> (n-2) D-Glucose + Cellobiose (R02887, EC 3.2.1.21). Catalysed by beta-glucosidase: HYN69_08055.
- Maltose => D-Glucose. Maltose + H2O <=> 2 D-Glucose (R00028, EC 3.2.1.20). Catalysed by alpha-glucosidase: HYN69_08080, HYN69_00955.
- Sucrose => D-Glucose + D-Fructose. Sucrose + H2O <=> D-Fructose + D-Glucose (R00801, EC 3.2.1.20). Catalysed by alpha-glucosidase: HYN69_08080, HYN69_00955.
- D-Fructose => D-Fructose 6-phosphate. ATP + D-Fructose <=> ADP + D-Fructose 6-phosphate (R00760, EC 2.7.1.4). Catalysed by fructokinase: HYN69_04030, HYN69_00525.
- Sucrose => D-Fructose + Amylose. Sucrose + Amylose <=> D-Fructose + Amylose (R01823, EC 2.4.1.4). Catalysed by amylosucrase: HYN69_16580.
- beta-D-Glucoside => D-Glucose. beta-D-Glucoside + H2O <=> D-Glucose + ROH (R03527, EC 3.2.1.21). Catalysed by beta-glucosidase: HYN69_08055.
